A KEGG organism pathway
Organism: Candidatus Competibacteraceae bacterium Lyne_18-Q3-R50-59_BATAC.383_cln (Prokaryotes > Bacteria > other Gammaproteobacteria > unclassified Gammaproteobacteria)
Derived from the reference map by orthology, which does not show that the pathway is active here.
Only part of this genome's gene assignments is listed here.

Reaction sequence 1 (genes listed for only part of it):
1) L-Aspartate => Iminoaspartate. L-Aspartate + Oxygen <=> Iminoaspartate + Hydrogen peroxide (R00481, EC 1.4.3.16). Catalysed by L-aspartate oxidase: nadB (IPM89_08605).
2) Iminoaspartate => Quinolinate. Quinolinate + 2 H2O + Orthophosphate <=> Iminoaspartate + Glycerone phosphate (R04292, EC 2.5.1.72). Catalysed by quinolinate synthase: nadA (IPM89_12455).
3) Quinolinate => Nicotinate D-ribonucleotide. Nicotinate D-ribonucleotide + Diphosphate + CO2 <=> Quinolinate + 5-Phospho-alpha-D-ribose 1-diphosphate (R03348, EC 2.4.2.19). Catalysed by nicotinate-nucleotide pyrophosphorylase (carboxylating): IPM89_14420.
4) Nicotinate D-ribonucleotide <=> Deamino-NAD+. ATP + Nicotinate D-ribonucleotide <=> Diphosphate + Deamino-NAD+ (R03005, EC 2.7.7.18). Catalysed by nicotinate-nucleotide adenylyltransferase: nadD (IPM89_10385).
5) Deamino-NAD+ => NAD+. Reaction R00189 or R00257.

Further reactions:
- Succinate semialdehyde => Succinate. Succinate semialdehyde + NAD+ + H2O <=> Succinate + NADH + H+ (R00713, EC 1.2.1.16). Catalysed by succinate-semialdehyde dehydrogenase / glutarate-semialdehyde dehydrogenase: gabD (IPM89_07820).
- Succinate semialdehyde => Succinate. Succinate semialdehyde + NADP+ + H2O <=> Succinate + NADPH + H+ (R00714, EC 1.2.1.16, 1.2.1.79). Catalysed by succinate-semialdehyde dehydrogenase / glutarate-semialdehyde dehydrogenase: gabD.
- Nicotinate D-ribonucleotide => Nicotinate D-ribonucleoside. Nicotinate D-ribonucleotide + H2O <=> Nicotinate D-ribonucleoside + Orthophosphate (R03346, EC 3.1.3.5). Catalysed by 5'/3'-nucleotidase: surE (IPM89_12135).
- Deamino-NAD+ => Nicotinate D-ribonucleotide. Deamino-NAD+ + H2O <=> AMP + Nicotinate D-ribonucleotide (R03004, EC 3.6.1.22, 3.6.1.9). Catalysed by NAD+ diphosphatase: nudC (IPM89_05250); nucleoside triphosphate diphosphatase: mazG (IPM89_10980).
- NAD+ => Nicotinamide D-ribonucleotide. NAD+ + H2O <=> AMP + Nicotinamide D-ribonucleotide (R00103, EC 3.6.1.22, 3.6.1.9). Catalysed by NAD+ diphosphatase: nudC; nucleoside triphosphate diphosphatase: mazG.
- Nicotinamide D-ribonucleotide <=> NAD+. ATP + Nicotinamide D-ribonucleotide <=> Diphosphate + NAD+ (R00137, EC 2.7.7.18). Catalysed by nicotinate-nucleotide adenylyltransferase: nadD.
- NAD+ <=> NADP+. NADPH + NAD+ <=> NADP+ + NADH (R00112, EC 1.6.1.1). Catalysed by NAD(P) transhydrogenase: sthA (IPM89_10620).
- Nicotinamide D-ribonucleotide => Nicotinate D-ribonucleotide. Nicotinamide D-ribonucleotide + H2O <=> Nicotinate D-ribonucleotide + Ammonia (R02322, EC 3.5.1.42). Catalysed by nicotinamide-nucleotide amidase: pncC (IPM89_15590).
- Nicotinamide D-ribonucleotide => Nicotinamide-beta-riboside. Nicotinamide D-ribonucleotide + H2O <=> Nicotinamide-beta-riboside + Orthophosphate (R02323, EC 3.1.3.5). Catalysed by 5'/3'-nucleotidase: surE.

Name of this pathway: Nicotinate and nicotinamide metabolism - Candidatus Competibacteraceae bacterium Lyne_18-Q3-R50-59_BATAC.383_cln
KEGG pathway cbly00760
Class: Metabolism > Metabolism of cofactors and vitamins
